Lyases: aTP-independent chelatases (EC 4.98) in the metabolic network rhea_ARATH of Arabidopsis thaliana (Mouse-ear cress)

- protoporphyrin ferrochelatase: protoporphyrin IX + Fe(2+) <=> heme b + 2 H(+) [generic compartment 1]. Genes: FC1 or FC2. EC 4.98.1.1
